Ascorbate and aldarate metabolism - Cutibacterium granulosum
KEGG pathway cgrn00053
Organism: Cutibacterium granulosum (Prokaryotes > Bacteria > Actinomycetota > Cutibacterium)
Derived from the reference map by orthology, which does not show that the pathway is active here.
Class: Metabolism > Carbohydrate metabolism

## Reactions
UDP-glucose => UDP-glucuronate. UDP-glucose + H2O + 2 NAD+ <=> UDP-glucuronate + 2 NADH + 2 H+ (R00286, EC 1.1.1.22). Catalysed by UDPglucose 6-dehydrogenase: ugd (4412665_00901).
Ascorbate => L-Ascorbate 6-phosphate. Protein N(pi)-phospho-L-histidine + Ascorbate <=> Protein histidine + L-Ascorbate 6-phosphate (R07671, EC 2.7.1.194). Catalysed by ascorbate PTS system EIIA or EIIAB component: ulaC (4412665_00805); ascorbate PTS system EIIC component: ulaA (4412665_00806).
